One subsystem of EMBL GEMs Alteribacillus iranensis DSM 23995, a genome-scale metabolic model of Alteribacillus iranensis DSM 23995: 3 reactions and 2 genes.
The model file names no subsystems; reactions are grouped by the subsystem or pathway that their identifiers have in BiGG, VMH, KEGG or MetaCyc, so a group may be only a fragment of its pathway.

- ATP + (R)-Glycerate => 3-Phospho-D-glycerate + ADP + H+ in the cytosol. Glycerate kinase (EC 2.7.1.31), encoded by WP_091661932.1.
- Glyoxylate + H+ + NADH => Glycolate + NAD+ in the cytosol. Glycolate dehydrogenase (NAD) (EC 1.1.1.79), encoded by WP_091659789.1.
- Glyoxylate + H+ + NADPH => Glycolate + NADP+ in the cytosol. Glycolate dehydrogenase (NADP) (EC 1.1.1.79), encoded by WP_091659789.1.

Genes: WP_091661932.1, WP_091659789.1

Subsystem: Glyoxylate Metabolism